Carbohydrate metabolism > trehalose metabolism > trehalase
Chenopodium quinoa, MapMan bin assignment (MapMan store resource 546)

Identifier: 3.3.3
Parent bin: Carbohydrate metabolism > trehalose metabolism

Genes assigned to this bin (2):
- aur62019888-ra
- aur62007025-ra
